Gluconeogenesis in Berryella intestinalis

Class: Carbohydrate biosynthesis. Proteins placed by automatic annotation (unreviewed entries).

Member: fructose-bisphosphatase (EC 3.1.3.11). Genes: JI75_03870 (A0A0A8B369)
  beta-D-fructose 1,6-bisphosphate + H2O = beta-D-fructose 6-phosphate + phosphate [RHEA:11064]
Member: triose-phosphate isomerase (EC 5.3.1.1). Genes: tpiA (JI75_03525, A0A0A8B3A1)
  D-glyceraldehyde 3-phosphate = dihydroxyacetone phosphate [RHEA:18585]
